Pathway: Chlorocyclohexane and chlorobenzene degradation - Leptospirillum ferriphilum ML-04
KEGG pathway lfi00361
Organism: Leptospirillum ferriphilum ML-04 (Prokaryotes > Bacteria > Nitrospirota > Leptospirillum)
Derived from the reference map by orthology, which does not show that the pathway is active here.
Class: Metabolism > Xenobiotics biodegradation and metabolism

[Reactions]
  2,5-Dichloro-carboxymethylenebut-2-en-4-olide => 2,5-Dichloro-4-oxohex-2-enedioate. 2,5-Dichloro-carboxymethylenebut-2-en-4-olide + H2O <=> 2,5-Dichloro-4-oxohex-2-enedioate (R06835, EC 3.1.1.45). Catalysed by carboxymethylenebutenolidase: LFML04_0096.
  cis-2-Chloro-4-carboxymethylenebut-2-en-1,4-olide => 2-Chloromaleylacetate. cis-2-Chloro-4-carboxymethylenebut-2-en-1,4-olide + H2O <=> 2-Chloromaleylacetate (R05511, EC 3.1.1.45). Catalysed by carboxymethylenebutenolidase: LFML04_0096.
  trans-4-Carboxymethylenebut-2-en-4-olide => 2-Maleylacetate. trans-4-Carboxymethylenebut-2-en-4-olide + H2O <=> 2-Maleylacetate (R06838, EC 3.1.1.45). Catalysed by carboxymethylenebutenolidase: LFML04_0096.
  cis-4-Carboxymethylenebut-2-en-4-olide => 2-Maleylacetate. cis-4-Carboxymethylenebut-2-en-4-olide + H2O <=> 2-Maleylacetate (R03893, EC 3.1.1.45). Catalysed by carboxymethylenebutenolidase: LFML04_0096.
  Protoanemonin => cis-Acetylacrylate. Protoanemonin + H2O <=> cis-Acetylacrylate (R05510, EC 3.1.1.45). Catalysed by carboxymethylenebutenolidase: LFML04_0096.
  2,3,5-Trichlorodienelactone => 2,3,5-Trichloromaleylacetate. 2,3,5-Trichlorodienelactone + H2O <=> 2,3,5-Trichloromaleylacetate (R09136, EC 3.1.1.45). Catalysed by carboxymethylenebutenolidase: LFML04_0096.
